Organism: Halteria grandinella. Proteins placed by automatic annotation (unreviewed entries).

Sub-pathway: L-threonine from L-aspartate
Step 1 of 5: aspartate kinase (EC 2.7.2.4). Genes: FGO68_gene1297 (A0A8J8NA40)
  L-aspartate + ATP = 4-phospho-L-aspartate + ADP [RHEA:23776]

Pathway: L-threonine biosynthesis (amino-acid biosynthesis) in Halteria grandinella.
